L-cysteine biosynthesis in Agrobacterium tumefaciens

Class: Amino-acid biosynthesis. Proteins placed by automatic annotation (unreviewed entries).

Sub-pathway: L-cysteine from L-serine
Step 1 of 2: serine O-acetyltransferase (EC 2.3.1.30). Genes: RU07_19680 (A0A0D0KLJ7)
  L-serine + acetyl-CoA = O-acetyl-L-serine + CoA [RHEA:24560]
